# Nicotinate and nicotinamide metabolism - Aerococcus christensenii
KEGG pathway acg00760
Organism: Aerococcus christensenii (Prokaryotes > Bacteria > Bacilli > Aerococcus)
Derived from the reference map by orthology, which does not show that the pathway is active here.
Class: Metabolism > Metabolism of cofactors and vitamins

NAD biosynthesis, aspartate => quinolinate => NAD (module M00115, partly present)
1. L-Aspartate => Iminoaspartate. Reaction R00481 or R07410 or R07407. No gene is listed for this step.
2. Iminoaspartate => Quinolinate. Reaction R04292. No gene is listed for this step.
3. Quinolinate => Nicotinate D-ribonucleotide. Nicotinate D-ribonucleotide + Diphosphate + CO2 <=> Quinolinate + 5-Phospho-alpha-D-ribose 1-diphosphate (R03348, EC 2.4.2.19). Catalysed by nicotinate-nucleotide pyrophosphorylase (carboxylating): AWM71_00530, AWM71_07780.
4. Nicotinate D-ribonucleotide <=> Deamino-NAD+. ATP + Nicotinate D-ribonucleotide <=> Diphosphate + Deamino-NAD+ (R03005, EC 2.7.7.18). Catalysed by nicotinate-nucleotide adenylyltransferase: nadD (AWM71_05880).
5. Deamino-NAD+ => NAD+. ATP + Deamino-NAD+ + Ammonia <=> AMP + Diphosphate + NAD+ (R00189, EC 6.3.1.5). Catalysed by NAD+ synthase: AWM71_04000.

Further reactions
* Nicotinate D-ribonucleotide <=> Nicotinate. Nicotinate D-ribonucleotide + Diphosphate + ADP + Orthophosphate <=> Nicotinate + 5-Phospho-alpha-D-ribose 1-diphosphate + ATP + H2O + H+ (R01724, EC 6.3.4.21). Catalysed by nicotinate phosphoribosyltransferase: AWM71_03995.
* Nicotinamide D-ribonucleotide <=> NAD+. ATP + Nicotinamide D-ribonucleotide <=> Diphosphate + NAD+ (R00137, EC 2.7.7.18). Catalysed by nicotinate-nucleotide adenylyltransferase: nadD.
* NAD+ => NADP+. ATP + NAD+ <=> ADP + NADP+ (R00104, EC 2.7.1.23). Catalysed by NAD+ kinase: AWM71_05615.
* NAD+ => Nicotinamide. NAD+ + Histone N6-acetyl-L-lysine + H2O <=> Nicotinamide + Histone-L-lysine + O-Acetyl-ADP-ribose + H+ (R10633, EC 2.3.1.286). Catalysed by NAD-dependent protein deacetylase/lipoamidase: AWM71_01440.
* NAD+ => Nicotinamide. NAD+ + Protein N6-acetyl-L-lysine + H2O <=> Nicotinamide + Protein lysine + O-Acetyl-ADP-ribose + H+ (R10634, EC 2.3.1.286). Catalysed by NAD-dependent protein deacetylase/lipoamidase: AWM71_01440.
